Pathway: Caprolactam degradation - Actomonas aquatica
KEGG pathway aaqw00930
Organism: Actomonas aquatica (Prokaryotes > Bacteria > Verrucomicrobiota > Actomonas)
Derived from the reference map by orthology, which does not show that the pathway is active here.
Only part of this genome's gene assignments is listed here.
Class: Metabolism > Xenobiotics biodegradation and metabolism

[Reactions]
* epsilon-Caprolactone => 6-Hydroxyhexanoic acid. epsilon-Caprolactone + H2O <=> 6-Hydroxyhexanoic acid (R03751, EC 3.1.1.17). Catalysed by gluconolactonase: K1X11_015910.
